Cofactor and Prosthetic Group Biosynthesis in Tepidibacter thalassicus DSM 15285
Subsystem of EMBL GEMs Tepidibacter thalassicus DSM 15285, a genome-scale metabolic model of Tepidibacter thalassicus DSM 15285. It holds 87 reactions and 71 genes.
The model file names no subsystems; reactions are grouped by the subsystem or pathway that their identifiers have in BiGG, VMH, KEGG or MetaCyc, so a group may be only a fragment of its pathway.

reaction | equation | compartment | EC | gene rule | PMID
ADCS: 4-amino-4-deoxychorismate synthase | Chorismate + L-Glutamine => 4-amino-4-deoxychorismate + L-Glutamate | cytosol | 2.6.1.85 | WP_072723172.1 and WP_072723173.1 | -
ADCL: 4-aminobenzoate synthase | 4-amino-4-deoxychorismate => 4-Aminobenzoate + H+ + Pyruvate | cytosol | 4.1.3.38 | WP_072723171.1 or WP_072723784.1 | -
DHPS2: Dihydropteroate synthase | 4-Aminobenzoate + 6-hydroxymethyl-dihydropterin pyrophosphate => Dihydropteroate + Diphosphate | cytosol | 2.5.1.15 | WP_072723168.1 | -
DHFS: Dihydrofolate synthase | ATP + Dihydropteroate + L-Glutamate => ADP + 7,8-Dihydrofolate + H+ + Phosphate | cytosol | 6.3.2.17 | WP_072723327.1 | -
DHFR: Dihydrofolate reductase | 7,8-Dihydrofolate + H+ + NADPH <=> NADP+ + 5,6,7,8-Tetrahydrofolate | cytosol | 1.5.1.3 | - | -
DXPS: 1-deoxy-D-xylulose 5-phosphate synthase | Glyceraldehyde 3-phosphate + H+ + Pyruvate => CO2 + 1-deoxy-D-xylulose 5-phosphate | cytosol | 2.2.1.7 | WP_072723825.1 | -
DXPRIi: 1-deoxy-D-xylulose reductoisomerase | 1-deoxy-D-xylulose 5-phosphate + H+ + NADPH => 2-C-methyl-D-erythritol 4-phosphate + NADP+ | cytosol | 1.1.1.267 | WP_072723040.1 | -
MEPCT: 2-C-methyl-D-erythritol 4-phosphate cytidylyltransferase | 2-C-methyl-D-erythritol 4-phosphate + CTP + H+ => 4-(cytidine 5'-diphospho)-2-C-methyl-D-erythritol + Diphosphate | cytosol | 2.7.7.60 | WP_072725990.1 | -
CDPMEK: 4-(cytidine 5'-diphospho)-2-C-methyl-D-erythritol kinase | 4-(cytidine 5'-diphospho)-2-C-methyl-D-erythritol + ATP => 2-phospho-4-(cytidine 5'-diphospho)-2-C-methyl-D-erythritol + ADP + H+ | cytosol | 2.7.1.148 | WP_072725363.1 | -
MECDPS: 2-C-methyl-D-erythritol 2,4-cyclodiphosphate synthase | 2-phospho-4-(cytidine 5'-diphospho)-2-C-methyl-D-erythritol => 2-C-methyl-D-erythritol 2,4-cyclodiphosphate + CMP | cytosol | 4.6.1.12 | WP_072725988.1 | -
MECDPDH2: 2C-methyl-D-erythritol 2,4 cyclodiphosphate dehydratase | 2-C-methyl-D-erythritol 2,4-cyclodiphosphate + NADH => 1-hydroxy-2-methyl-2-(E)-butenyl 4-diphosphate + H2O + NAD+ | cytosol | - | WP_072723042.1 | -
DMPPS: 1-hydroxy-2-methyl-2-(E)-butenyl 4-diphosphate reductase (dmpp) | H+ + 1-hydroxy-2-methyl-2-(E)-butenyl 4-diphosphate + NADH => Dimethylallyl diphosphate + H2O + NAD+ | cytosol | 1.17.1.2 | WP_072726316.1 | -
DMATT: Dimethylallyltranstransferase | Dimethylallyl diphosphate + Isopentenyl diphosphate => Geranyl diphosphate + Diphosphate | cytosol | 2.5.1.1 | WP_072723829.1 | -
GRTT: Geranyltranstransferase | Geranyl diphosphate + Isopentenyl diphosphate => Farnesyl diphosphate + Diphosphate | cytosol | 2.5.1.10 | WP_072723829.1 | -
OCTDPS: Octaprenyl pyrophosphate synthase | Farnesyl diphosphate + 5 Isopentenyl diphosphate => All-trans-Octaprenyl diphosphate + 5 Diphosphate | cytosol | 2.5.1.90 | - | -
DHNAOT: 1,4-dihydroxy-2-naphthoate octaprenyltransferase | 1,4-Dihydroxy-2-naphthoate + All-trans-Octaprenyl diphosphate => 2-Demethylmenaquinone 8 + CO2 + H+ + Diphosphate | cytosol | - | - | -
AMMQT8_2: S-adenosylmethione:2-demethylmenaquinone methyltransferase | 2-Demethylmenaquinone 8 + S-Adenosyl-L-methionine => S-Adenosyl-L-homocysteine + H+ + Menaquinone 8 | cytosol | - | WP_072726336.1 | -
UDCPDPS: Undecaprenyl diphosphate synthase | Farnesyl diphosphate + 8 Isopentenyl diphosphate => 8 Diphosphate + Undecaprenyl diphosphate | cytosol | 2.5.1, 2.5.1.31, 2.5.1. | WP_072723038.1 or WP_072724870.1 | -
IPDPS: 1-hydroxy-2-methyl-2-(E)-butenyl 4-diphosphate reductase (ipdp) | H+ + 1-hydroxy-2-methyl-2-(E)-butenyl 4-diphosphate + NADH => H2O + Isopentenyl diphosphate + NAD+ | cytosol | 1.17.1.2 | WP_072726316.1 | -
THZPSN: Thiazole phosphate synthesis | ATP + L-Cysteine + 1-deoxy-D-xylulose 5-phosphate + L-Tyrosine => 4-Methyl-5-(2-phosphoethyl)-thiazole + L-Alanine + AMP + CO2 + H+ + H2O + Diphosphate + 4-Hydroxy-benzyl alcohol | cytosol | - | WP_072724371.1 or WP_072724864.1 or (WP_072724866.1 and WP_072724954.1) | -
TMPPP: Thiamine-phosphate diphosphorylase | 2-Methyl-4-amino-5-hydroxymethylpyrimidine diphosphate + 4-Methyl-5-(2-phosphoethyl)-thiazole + H+ => Diphosphate + Thiamin monophosphate | cytosol | 2.5.1.3 | WP_072723071.1 or WP_072724858.1 | -
TMPK: Thiamine-phosphate kinase | ATP + Thiamin monophosphate => ADP + Thiamine diphosphate | cytosol | 2.7.4.16 | - | -
GLUTRS: Glutamyl-tRNA synthetase | ATP + L-Glutamate + TRNA (Glu) => AMP + L-Glutamyl-tRNA(Glu) + Diphosphate | cytosol | 6.1.1.24 | WP_072725984.1 | -
GLUTRR: Glutamyl-tRNA reductase | L-Glutamyl-tRNA(Glu) + H+ + NADPH => L-Glutamate 1-semialdehyde + NADP+ + TRNA (Glu) | cytosol | 1.2.1.70 | WP_072725801.1 | -
G1SAT: Glutamate-1-semialdehyde aminotransferase | L-Glutamate 1-semialdehyde <=> 5-Amino-4-oxopentanoate | cytosol | 5.4.3.8 | WP_072726471.1 | -
PPBNGS: Porphobilinogen synthase | 2 5-Amino-4-oxopentanoate => H+ + 2 H2O + Porphobilinogen | cytosol | 4.2.1.24 | WP_072726469.1 | -
HMBS: Hydroxymethylbilane synthase | H2O + 4 Porphobilinogen => Hydroxymethylbilane + 4 Ammonium | cytosol | 4.3.1.8 | WP_072726467.1 | -
UPP3S: Uroporphyrinogen-III synthase | Hydroxymethylbilane => H2O + Uroporphyrinogen III | cytosol | 4.2.1.75 | WP_072726468.1 | -
UPP3MT: Uroporphyrinogen methyltransferase | 2 S-Adenosyl-L-methionine + Uroporphyrinogen III => 2 S-Adenosyl-L-homocysteine + Dihydrosirohydrochlorin + H+ | cytosol | 2.1.1.107 | WP_072726468.1 | -
SHCHD2: Sirohydrochlorin dehydrogenase (NAD) | Dihydrosirohydrochlorin + NAD+ => H+ + NADH + Sirohydrochlorin | cytosol | 1.3.1.76 | WP_072726466.1 | -
SHCHF: Sirohydrochlorin ferrochelatase | Fe2+ + Sirohydrochlorin => 3 H+ + Siroheme | cytosol | 4.99.1.4 | WP_072726466.1 | -
AMPMS2: 4-amino-2-methyl-5-phosphomethylpyrimidine synthetase | 5-amino-1-(5-phospho-D-ribosyl)imidazole + H2O + NAD+ => 4-Amino-2-methyl-5-phosphomethylpyrimidine + 2 Formate + 3 H+ + NADH | cytosol | - | WP_072724860.1 | -
PMPK: Phosphomethylpyrimidine kinase | 4-Amino-2-methyl-5-phosphomethylpyrimidine + ATP => 2-Methyl-4-amino-5-hydroxymethylpyrimidine diphosphate + ADP | cytosol | 2.7.4.7 | WP_072723070.1 | -
ASP1DC: Aspartate 1-decarboxylase | L-Aspartate + H+ => Beta-Alanine + CO2 | cytosol | 4.1.1.15 | WP_072723382.1 | -
PANTS: Pantothenate synthase | Beta-Alanine + ATP + (R)-Pantoate => AMP + H+ + (R)-Pantothenate + Diphosphate | cytosol | 6.3.2.1 | WP_072723384.1 | -
PNTK: Pantothenate kinase | ATP + (R)-Pantothenate => D-4'-Phosphopantothenate + ADP + H+ | cytosol | 2.7.1.33 | WP_072723778.1 or WP_072726188.1 | -
PPNCL2: Phosphopantothenate-cysteine ligase | D-4'-Phosphopantothenate + CTP + L-Cysteine => N-((R)-4-Phosphopantothenoyl)-L-cysteine + CMP + H+ + Diphosphate | cytosol | 6.3.2.5 | WP_072723933.1 | -
PPCDC: Phosphopantothenoylcysteine decarboxylase | N-((R)-4-Phosphopantothenoyl)-L-cysteine + H+ => CO2 + Pantetheine 4'-phosphate | cytosol | 4.1.1.36 | WP_072723933.1 | -
PTPATi: Pantetheine-phosphate adenylyltransferase | ATP + H+ + Pantetheine 4'-phosphate => Dephospho-CoA + Diphosphate | cytosol | 2.7.7.3 | WP_072723894.1 | -
DPCOAK: Dephospho-CoA kinase | ATP + Dephospho-CoA => ADP + CoA + H+ | cytosol | 2.7.1.24 | WP_072723232.1 | -
ASPO3: L-aspartate oxidase | L-Aspartate + Ubiquinone-8 => H+ + Iminoaspartate + Ubiquinol-8 | cytosol | - | - | -
QULNS: Quinolinate synthase | Dihydroxyacetone phosphate + Iminoaspartate => 2 H2O + Phosphate + Quinolinate | cytosol | 2.5.1.72 | WP_072725215.1 | -
NNDPR: Nicotinate-nucleotide diphosphorylase (carboxylating) | 2 H+ + 5-Phospho-alpha-D-ribose 1-diphosphate + Quinolinate => CO2 + Nicotinate D-ribonucleotide + Diphosphate | cytosol | 2.4.2.19 | WP_072725213.1 | -
BTS3r: Biotin synthase | Dethiobiotin + 2 Sulfur <=> Biotin + Hydrogen sulfide | cytosol | 2.8.1.6 | WP_072724501.1 | -
BTS4: Biotin synthase | S-Adenosyl-L-methionine + Dethiobiotin + Sulfur => Biotin + 5'-Deoxyadenosine + H+ + L-Methionine | cytosol | 2.8.1.6 | WP_072724475.1 | -
5DOAN: 5'-deoxyadenosine nuclosidase | 5'-Deoxyadenosine + H2O => 5'-deoxyribose + Adenine | cytosol | - | - | -
CPMPS: Cyclic pyranopterin monophosphate synthase | GTP + H2O => Cyclic pyranopterin monophosphate + Diphosphate | cytosol | 4.1.99.18 | WP_072724401.1 and WP_072725763.1 | -
MPTS: Molybdopterin synthase | Cyclic pyranopterin monophosphate + Cu2+ + 2 MoaD Protein with thiocarboxylate => 5 H+ + 2 MoaD Protein with carboxylate + Molybdopterin | cytosol | - | - | -
MPTSS: Molybdopterin synthase sulfurylase | ATP + H+ + MoaD Protein with carboxylate => MoaD Protein with bound AMP + Diphosphate | cytosol | - | WP_072722867.1 | -
MOADSUx: MoaD sulfuration (nadh, assumed) | IscS with bound sulfur + MoaD Protein with bound AMP + NADH => AMP + IscS sulfur acceptor protein + MoaD Protein with thiocarboxylate + NAD+ | cytosol | - | - | -
ICYSDS: ISC Cysteine desulfuration | L-Cysteine + IscS sulfur acceptor protein => L-Alanine + IscS with bound sulfur | cytosol | - | WP_072723679.1 or WP_072724952.1 | -
I2FE2SR: ISC [2Fe-2S] regeneration | [2Fe-1S] desulfurated iron-sulfur cluster + IscS with bound sulfur + IscU scaffold protein => 4 H+ + IscS sulfur acceptor protein + IscU with bound [2Fe-2S] cluster | cytosol | - | (WP_072723679.1 and WP_084601924.1) or (WP_072724952.1 and WP_084601924.1) | -
I2FE2ST: ISC [2Fe-2S] Transfer | 4 H+ + IscU with bound [2Fe-2S] cluster => [2Fe-2S] iron-sulfur cluster + IscU scaffold protein | cytosol | - | WP_072723679.1 and WP_084601924.1 | -
BTS5: Biotin synthase | [2Fe-2S] iron-sulfur cluster + S-Adenosyl-L-methionine + Dethiobiotin => [2Fe-1S] desulfurated iron-sulfur cluster + Biotin + 5'-Deoxyadenosine + H+ + L-Methionine | cytosol | - | WP_072724475.1 | -
MPTAT: Molybdopterin adenylyltransferase | ATP + H+ + Molybdopterin => Adenylated molybdopterin + Diphosphate | cytosol | 2.7.7.75 | WP_072724386.1 | -
BMOCOS: Bis-molybdenum cofactor synthase | Molybdenum cofactor + Adenylated molybdopterin => AMP + Bis-molybdenum cofactor + Cu2+ | cytosol | - | WP_072724397.1 or WP_072724398.1 | -
BMOGDS1: Bis-molybdopterin guanine dinucleotide synthase (single GDP) | Bis-molybdenum cofactor + GTP + H+ => Bis-molybdopterin mono-guanine dinucleotide + Diphosphate | cytosol | - | WP_072724388.1 | -
BMOGDS2: Bis-molybdopterin guanine dinucleotide synthase | Bis-molybdopterin mono-guanine dinucleotide + GTP + H+ => Bis-molybdopterin guanine dinucleotide + Diphosphate | cytosol | - | WP_072724388.1 | -
MOCOS: Molybdenum cofactor synthase | 2 H+ + Molybdate + Adenylated molybdopterin => AMP + Cu2+ + H2O + Molybdenum cofactor | cytosol | - | WP_072724397.1 or WP_072724398.1 | -
DB4PS: 3,4-Dihydroxy-2-butanone-4-phosphate synthase | D-Ribulose 5-phosphate => 3,4-dihydroxy-2-butanone 4-phosphate + Formate + H+ | cytosol | 4.1.99.12 | WP_072722977.1 | -
RBFSa: Riboflavin synthase | 4-(1-D-Ribitylamino)-5-aminouracil + 3,4-dihydroxy-2-butanone 4-phosphate => 6,7-Dimethyl-8-(1-D-ribityl)lumazine + 2 H2O + Phosphate | cytosol | 2.5.1.78 | WP_072722978.1 | -
RBFSb: Riboflavin synthase | 2 6,7-Dimethyl-8-(1-D-ribityl)lumazine => 4-(1-D-Ribitylamino)-5-aminouracil + Riboflavin | cytosol | 2.5.1.9 | - | -
RBFK: Riboflavin kinase | ATP + Riboflavin => ADP + FMN + H+ | cytosol | 2.7.1.26 | WP_072723052.1 | -
FMNAT: FMN adenylyltransferase | ATP + FMN + H+ => FAD + Diphosphate | cytosol | 2.7.7.2 | WP_072723052.1 | -
GTPCI: GTP cyclohydrolase I | GTP + H2O => 2-Amino-4-hydroxy-6-(erythro-1,2,3-trihydroxypropyl)dihydropteridine triphosphate + Formate + H+ | cytosol | 3.5.4.16 | WP_072723169.1 or WP_072724311.1 | -
DNTPPA: Dihydroneopterin triphosphate pyrophosphatase | 2-Amino-4-hydroxy-6-(erythro-1,2,3-trihydroxypropyl)dihydropteridine triphosphate + H2O => Dihydroneopterin monophosphate + H+ + Diphosphate | cytosol | 3.6.1.67 | WP_072724960.1 | -
DNMPPA: Dihydroneopterin monophosphate dephosphorylase | Dihydroneopterin monophosphate + H2O => Dihydroneopterin + Phosphate | cytosol | 3.6.1.- | WP_072724960.1 | -
DHNPA2r: Dihydroneopterin aldolase reversible | Dihydroneopterin <=> 6-hydroxymethyl dihydropterin + Glycolaldehyde | cytosol | 4.1.2.25 | WP_072724772.1 | -
HPPK2: 6-hydroxymethyl-dihydropterin pyrophosphokinase | 6-hydroxymethyl dihydropterin + ATP => 6-hydroxymethyl-dihydropterin pyrophosphate + AMP + H+ | cytosol | 2.7.6.3 | WP_072723166.1 | -
GTPCII2: GTP cyclohydrolase II (25drapp) | GTP + 3 H2O => 2,5-Diamino-6-(ribosylamino)-4-(3H)-pyrimidinone 5'-phosphate + Formate + 2 H+ + Diphosphate | cytosol | 3.5.4.25 | WP_072722977.1 | -
DHPPDA2: Diaminohydroxyphosphoribosylaminopryrimidine deaminase (25drapp) | 2,5-Diamino-6-(ribosylamino)-4-(3H)-pyrimidinone 5'-phosphate + H+ + H2O => 5-Amino-6-(5'-phosphoribosylamino)uracil + Ammonium | cytosol | 3.5.4.26 | - | -
APRAUR: 5-amino-6-(5-phosphoribosylamino)uracil reductase | 5-Amino-6-(5'-phosphoribosylamino)uracil + H+ + NADPH => 5-Amino-6-(5'-phosphoribitylamino)uracil + NADP+ | cytosol | 1.1.1.193 | WP_072722975.1 | -
PMDPHT: Pyrimidine phosphatase | 5-Amino-6-(5'-phosphoribitylamino)uracil + H2O => 4-(1-D-Ribitylamino)-5-aminouracil + Phosphate | cytosol | 3.1.3.- | - | -
GTPDPK: GTP diphosphokinase | ATP + GTP => AMP + Guanosine 3'-diphosphate 5'-triphosphate + H+ | cytosol | 2.7.6.5 | WP_072724222.1 or WP_072725498.1 | -
GDPTPDP: Guanosine 3'-diphosphate 5'-triphosphate 3'-diphosphatase | Guanosine 3'-diphosphate 5'-triphosphate + H2O => GTP + Diphosphate | cytosol | 3.1.7.2 | - | -
HMPK1: Hydroxymethylpyrimidine kinase (ATP) | 4-Amino-5-hydroxymethyl-2-methylpyrimidine + ATP => 4-Amino-2-methyl-5-phosphomethylpyrimidine + ADP + H+ | cytosol | 2.7.1.49 | WP_072723070.1 | -
MOHMT: 3-methyl-2-oxobutanoate hydroxymethyltransferase | 3-Methyl-2-oxobutanoate + H2O + 5,10-Methylenetetrahydrofolate => 2-Dehydropantoate + 5,6,7,8-Tetrahydrofolate | cytosol | 2.1.2.11 | WP_072723387.1 | -
DPR: 2-dehydropantoate 2-reductase | 2-Dehydropantoate + H+ + NADPH => NADP+ + (R)-Pantoate | cytosol | 1.1.1.169 | WP_072724426.1 | -
NADDP: NAD diphosphatase | H2O + NAD+ => AMP + 2 H+ + NMN | cytosol | 3.6.1.9 | WP_072725018.1 | -
NMNAT: Nicotinamide-nucleotide adenylyltransferase | ATP + H+ + NMN => NAD+ + Diphosphate | cytosol | 2.7.7.18 | WP_084601859.1 | -
NADK: NAD kinase | ATP + NAD+ => ADP + H+ + NADP+ | cytosol | 2.7.1.23 | WP_072723268.1 | -
NADPPPS: NADP phosphatase | H2O + NADP+ => NAD+ + Phosphate | cytosol | 3.1.3.- | - | -
NADS1: NAD synthase (nh3) | ATP + Deamino-NAD+ + Ammonium => AMP + H+ + NAD+ + Diphosphate | cytosol | 6.3.1.5 | WP_072724270.1 | -
NNAM: Nicotinamidase | H2O + Nicotinamide => Nicotinate + Ammonium | cytosol | 3.5.1.19 | - | -
NPHS: Naphthoate synthase | O-Succinylbenzoyl-CoA => CoA + 1,4-Dihydroxy-2-naphthoate | cytosol | 4.1.3.36 | - | -
PDXPP: Pyridoxine 5-phosphate phosphatase | H2O + Pyridoxine 5'-phosphate => Phosphate + Pyridoxine | cytosol | 3.1.3.74 | WP_072725137.1 | -
PYDXNK: Pyridoxine kinase | ATP + Pyridoxine => ADP + H+ + Pyridoxine 5'-phosphate | cytosol | 2.7.1.35 | - | -

Genes: WP_072723171.1, WP_072723784.1, WP_072723172.1, WP_072723173.1, WP_072726336.1, WP_072724860.1, WP_072722975.1, WP_072723382.1, WP_072724397.1, WP_072724398.1, WP_072724388.1, WP_072724501.1, WP_072724475.1, WP_072725363.1, WP_072724401.1, WP_072725763.1, WP_072722977.1, WP_072723327.1, WP_072724772.1, WP_072723168.1, WP_072723829.1, WP_072726316.1, WP_072724960.1, WP_072723232.1, WP_072724426.1, WP_072723040.1, WP_072723825.1, WP_072723052.1, WP_072726471.1, WP_072725801.1, WP_072725984.1, WP_072723169.1, WP_072724311.1, WP_072724222.1, WP_072725498.1, WP_072726467.1, WP_072723070.1, WP_072723166.1, WP_072723679.1, WP_084601924.1, WP_072724952.1, WP_072723042.1, WP_072725988.1, WP_072725990.1, WP_072723387.1, WP_072724386.1, WP_072722867.1, WP_072725018.1, WP_072723268.1, WP_072724270.1, WP_084601859.1, WP_072725213.1, WP_072723384.1, WP_072725137.1, WP_072723778.1, WP_072726188.1, WP_072726469.1, WP_072723933.1, WP_072723894.1, WP_072725215.1, WP_072722978.1, WP_072726466.1, WP_072724371.1, WP_072724864.1, WP_072724866.1, WP_072724954.1, WP_072723071.1, WP_072724858.1, WP_072723038.1, WP_072724870.1, WP_072726468.1